# Peroxisome - Phenylobacterium sp. NIBR 498073
KEGG pathway phey04146
Organism: Phenylobacterium sp. NIBR 498073 (Prokaryotes > Bacteria > Alphaproteobacteria > Phenylobacterium)
The steps and any description are KEGG's general ones. This genome's genes are matched to them by orthology.
Only part of this genome's gene assignments is listed here.
Class: Cellular Processes > Transport and catabolism

Peroxisomes are essential organelles that play a key role in redox signalling and lipid homeostasis. They contribute to many crucial metabolic processes such as fatty acid oxidation, biosynthesis of ether lipids and free radical detoxification. The biogenesis of peroxisomes starts with the early peroxins PEX3, PEX16 and PEX19 and proceeds via several steps. The import of membrane proteins into peroxisomes needs PEX19 for recognition, targeting and insertion via docking at PEX3. Matrix proteins in the cytosol are recognized by peroxisomal targeting signals (PTS) and transported to the docking complex at the peroxisomal membrane. Peroxisomes' deficiencies lead to severe and often fatal inherited peroxisomal disorders (PD). PDs are usually classified in two groups. The first group is disorders of peroxisome biogenesis which include Zellweger syndrome, and the second group is single peroxisomal enzyme deficiencies.

## Genes
- O4N75_03755: hydroxymethylglutaryl-CoA lyase [K01640; EC 4.1.3.4]
- nudC (O4N75_19905): NAD+ diphosphatase [K03426; EC 3.6.1.22]
